Cysteine and methionine metabolism - Luteimonas fraxinea
KEGG pathway lfx00270
Organism: Luteimonas fraxinea (Prokaryotes > Bacteria > other Gammaproteobacteria > Luteimonas)
Projected from a reference pathway through KEGG orthologs, so not all of it need apply to this organism.
Class: Metabolism > Amino acid metabolism

Methionine salvage pathway (module M00034, complete in this genome)
1) L-Methionine => S-Adenosyl-L-methionine. Orthophosphate + Diphosphate + S-Adenosyl-L-methionine <=> ATP + L-Methionine + H2O (R00177, EC 2.5.1.6). Catalysed by S-adenosylmethionine synthetase: metK (LU699_13330).
2) S-Adenosyl-L-methionine => S-Adenosylmethioninamine. S-Adenosyl-L-methionine + H+ <=> S-Adenosylmethioninamine + CO2 (R00178, EC 4.1.1.50). Catalysed by S-adenosylmethionine decarboxylase: speD (LU699_11830).
3) S-Adenosylmethioninamine => 5'-Methylthioadenosine. S-Adenosylmethioninamine + Putrescine <=> 5'-Methylthioadenosine + Spermidine (R01920, EC 2.5.1.16). Catalysed by spermidine synthase: LU699_00825, speE (LU699_08295).
4) 5'-Methylthioadenosine => 5-Methylthio-D-ribose. Reaction R01401. No gene is listed for this step.
5) 5-Methylthio-D-ribose => S-Methyl-5-thio-D-ribose 1-phosphate. Reaction R04143. No gene is listed for this step.
- Alternative to steps 4-5: 5'-Methylthioadenosine => S-Methyl-5-thio-D-ribose 1-phosphate. 5'-Methylthioadenosine + Orthophosphate <=> Adenine + S-Methyl-5-thio-D-ribose 1-phosphate (R01402, EC 2.4.2.28). Catalysed by purine-nucleoside/S-methyl-5'-thioadenosine phosphorylase / adenosine deaminase: pgeF (LU699_12380).
6) S-Methyl-5-thio-D-ribose 1-phosphate <=> S-Methyl-5-thio-D-ribulose 1-phosphate (R04420, EC 5.3.1.23). Catalysed by methylthioribose-1-phosphate isomerase: mtnA (LU699_01035).
7) S-Methyl-5-thio-D-ribulose 1-phosphate => 2,3-Diketo-5-methylthiopentyl-1-phosphate. S-Methyl-5-thio-D-ribulose 1-phosphate <=> 2,3-Diketo-5-methylthiopentyl-1-phosphate + H2O (R07392, EC 4.2.1.109). Catalysed by methylthioribulose-1-phosphate dehydratase: LU699_16400.
8) 2,3-Diketo-5-methylthiopentyl-1-phosphate => 2-Hydroxy-3-keto-5-methylthiopentenyl-1-phosphate. Reaction R07393. No gene is listed for this step.
9) 2-Hydroxy-3-keto-5-methylthiopentenyl-1-phosphate => 1,2-Dihydroxy-5-(methylthio)pent-1-en-3-one. Reaction R07394. No gene is listed for this step.
- Alternative to steps 8-9: 2,3-Diketo-5-methylthiopentyl-1-phosphate => 1,2-Dihydroxy-5-(methylthio)pent-1-en-3-one. 2,3-Diketo-5-methylthiopentyl-1-phosphate + H2O <=> 1,2-Dihydroxy-5-(methylthio)pent-1-en-3-one + Orthophosphate (R07395, EC 3.1.3.77). Catalysed by enolase-phosphatase E1: mtnC (LU699_16380).
10) 1,2-Dihydroxy-5-(methylthio)pent-1-en-3-one => 4-Methylthio-2-oxobutanoic acid. 1,2-Dihydroxy-5-(methylthio)pent-1-en-3-one + Oxygen <=> 4-Methylthio-2-oxobutanoic acid + Formate (R07364, EC 1.13.11.54). Catalysed by 1,2-dihydroxy-3-keto-5-methylthiopentene dioxygenase: LU699_16395.
11) 4-Methylthio-2-oxobutanoic acid => L-Methionine. 4-Methylthio-2-oxobutanoic acid + L-Glutamate <=> L-Methionine + 2-Oxoglutarate (R07396, EC 2.6.1.57). Catalysed by aromatic-amino-acid transaminase: LU699_08975.

Methionine degradation (module M00035, complete in this genome)
1) L-Methionine => S-Adenosyl-L-methionine. Reaction R00177 (metK), as in step 1 of module M00034.
2) S-Adenosyl-L-methionine => S-Adenosyl-L-homocysteine. S-Adenosyl-L-methionine + DNA cytosine <=> S-Adenosyl-L-homocysteine + 5-Methylcytosine in DNA (R04858, EC 2.1.1.37). Catalysed by DNA (cytosine-5)-methyltransferase 1: LU699_06950.
3) S-Adenosyl-L-homocysteine => L-Homocysteine. S-Adenosyl-L-homocysteine + H2O <=> Adenosine + L-Homocysteine (R00192, EC 3.13.2.1). Catalysed by adenosylhomocysteinase: ahcY (LU699_13300).
4) L-Serine + L-Homocysteine => L-Cystathionine. L-Serine + L-Homocysteine <=> L-Cystathionine + H2O (R01290, EC 4.2.1.22). Catalysed by cystathionine beta-synthase: LU699_11890.

Methionine biosynthesis, aspartate => homoserine => methionine (module M00017, partly present)
1) L-Aspartate => 4-Phospho-L-aspartate. ATP + L-Aspartate <=> ADP + 4-Phospho-L-aspartate (R00480, EC 2.7.2.4). Catalysed by bifunctional aspartokinase / homoserine dehydrogenase 1: thrA (LU699_10650); bifunctional diaminopimelate decarboxylase / aspartate kinase: LU699_02680.
2) 4-Phospho-L-aspartate => L-Aspartate 4-semialdehyde. L-Aspartate 4-semialdehyde + Orthophosphate + NADP+ <=> 4-Phospho-L-aspartate + NADPH + H+ (R02291, EC 1.2.1.11). Catalysed by aspartate-semialdehyde dehydrogenase: LU699_14470.
3) L-Aspartate 4-semialdehyde <=> L-Homoserine. L-Homoserine + NAD+ <=> L-Aspartate 4-semialdehyde + NADH + H+ (R01773, EC 1.1.1.3). Catalysed by homoserine dehydrogenase: LU699_13540; bifunctional aspartokinase / homoserine dehydrogenase 1: thrA. Alternatively: L-Homoserine + NADP+ <=> L-Aspartate 4-semialdehyde + NADPH + H+ (R01775, EC 1.1.1.3). Catalysed by homoserine dehydrogenase: LU699_13540; bifunctional aspartokinase / homoserine dehydrogenase 1: thrA.
4) L-Homoserine <=> O-Succinyl-L-homoserine. Succinyl-CoA + L-Homoserine <=> CoA + O-Succinyl-L-homoserine (R01777, EC 2.3.1.46). Catalysed by homoserine O-acetyltransferase/O-succinyltransferase: LU699_01805, LU699_13530.
5) O-Succinyl-L-homoserine => L-Cystathionine. O-Succinyl-L-homoserine + L-Cysteine <=> L-Cystathionine + Succinate (R03260, EC 2.5.1.48). Catalysed by cystathionine gamma-synthase: LU699_13535.
6) From the product of step 3: L-Homoserine => O-Phospho-L-homoserine. ATP + L-Homoserine <=> ADP + O-Phospho-L-homoserine (R01771, EC 2.7.1.39). Catalysed by homoserine kinase: LU699_10645.
7) O-Phospho-L-homoserine => L-Cystathionine. Reaction R13363. No gene is listed for this step.
8) L-Cystathionine => L-Homocysteine. Reaction R01286. No gene is listed for this step.
9) L-Homocysteine => L-Methionine. 5-Methyltetrahydrofolate + L-Homocysteine <=> Tetrahydrofolate + L-Methionine (R00946, EC 2.1.1.13). Catalysed by 5-methyltetrahydrofolate--homocysteine methyltransferase: LU699_00860, metH (LU699_00865). Alternatively: 5-Methyltetrahydropteroyltri-L-glutamate + L-Homocysteine <=> Tetrahydropteroyltri-L-glutamate + L-Methionine (R04405, EC 2.1.1.14). Catalysed by 5-methyltetrahydropteroyltriglutamate--homocysteine methyltransferase: metE (LU699_07585).

Further reactions
- L-Cystathionine <=> L-Cysteine. L-Cystathionine + H2O <=> L-Cysteine + Ammonia + 2-Oxobutanoate (R01001, EC 4.4.1.1). Catalysed by cystathionine gamma-lyase: LU699_11895.
- O-Acetyl-L-serine + Hydrogen sulfide => L-Cysteine. O-Acetyl-L-serine + Hydrogen sulfide <=> L-Cysteine + Acetate (R00897, EC 2.5.1.47). Catalysed by cysteine synthase: LU699_07210.
- 5'-Methylthioadenosine => 5'-S-Methyl-5'-thioinosine. 5'-Methylthioadenosine + H2O <=> 5'-S-Methyl-5'-thioinosine + Ammonia (R09660, EC 3.5.4.31). Catalysed by 5-methylthioadenosine/S-adenosylhomocysteine deaminase: LU699_17260.
- 5'-S-Methyl-5'-thioinosine => S-Methyl-5-thio-D-ribose 1-phosphate. 5'-S-Methyl-5'-thioinosine + Orthophosphate <=> Hypoxanthine + S-Methyl-5-thio-D-ribose 1-phosphate (R09668, EC 2.4.2.44). Catalysed by 5'-methylthioinosine phosphorylase: LU699_00610.
- 1,2-Dihydroxy-5-(methylthio)pent-1-en-3-one => 3-(Methylthio)propanoate. 1,2-Dihydroxy-5-(methylthio)pent-1-en-3-one + Oxygen <=> 3-(Methylthio)propanoate + Formate + CO (R07363, EC 1.13.11.53). Catalysed by 1,2-dihydroxy-3-keto-5-methylthiopentene dioxygenase: LU699_16395.
- S-Inosyl-L-homocysteine => S-Adenosyl-L-homocysteine. S-Adenosyl-L-homocysteine + H2O <=> S-Inosyl-L-homocysteine + Ammonia (R00193, EC 3.5.4.28). Catalysed by 5-methylthioadenosine/S-adenosylhomocysteine deaminase: LU699_17260.
- L-Homoserine => O-Acetyl-L-homoserine. Acetyl-CoA + L-Homoserine <=> CoA + O-Acetyl-L-homoserine (R01776, EC 2.3.1.31). Catalysed by homoserine O-acetyltransferase/O-succinyltransferase: LU699_01805, LU699_13530.
- O-Acetyl-L-homoserine => L-Homocysteine. O-Acetyl-L-homoserine + Thiosulfate + Thioredoxin + H+ <=> L-Homocysteine + Sulfite + Thioredoxin disulfide + Acetate (R02026). Catalysed by cystathionine gamma-synthase: LU699_13535.
- O-Acetyl-L-homoserine => L-Cystathionine. O-Acetyl-L-homoserine + L-Cysteine <=> L-Cystathionine + Acetate (R03217, EC 2.5.1.48). Catalysed by cystathionine gamma-synthase: LU699_13535.
- O-Succinyl-L-homoserine => 2-Oxobutanoate. O-Succinyl-L-homoserine + H2O <=> 2-Oxobutanoate + Succinate + Ammonia (R00999, EC 2.5.1.48). Catalysed by cystathionine gamma-synthase: LU699_13535.
- 2-Oxobutanoate <=> (S)-2-Aminobutanoate. (S)-2-Aminobutanoate + 2-Oxoglutarate <=> 2-Oxobutanoate + L-Glutamate (R10991, EC 2.6.1.42). Catalysed by branched-chain amino acid aminotransferase: LU699_10605, LU699_17775.
- (S)-2-Aminobutanoate => gamma-L-Glutamyl-L-2-aminobutyrate. ATP + L-Glutamate + (S)-2-Aminobutanoate <=> ADP + Orthophosphate + gamma-L-Glutamyl-L-2-aminobutyrate (R10993, EC 6.3.2.2). Catalysed by glutamate---cysteine ligase: LU699_07175.
- gamma-L-Glutamyl-L-2-aminobutyrate => Ophthalmate. ATP + gamma-L-Glutamyl-L-2-aminobutyrate + Glycine <=> ADP + Orthophosphate + Ophthalmate (R10994, EC 6.3.2.3). Catalysed by glutathione synthase: LU699_00305, gshB (LU699_04330).
- O-Succinyl-L-homoserine => L-Homocysteine. O-Succinyl-L-homoserine + Hydrogen sulfide <=> L-Homocysteine + Succinate (R01288, EC 2.5.1.48). Catalysed by cystathionine gamma-synthase: LU699_13535.
- L-Cysteine <=> Pyruvate. L-Cysteine + H2O <=> Hydrogen sulfide + Pyruvate + Ammonia (R00782, EC 4.4.1.1). Catalysed by cystathionine gamma-lyase: LU699_11895.
- 3-Sulfino-L-alanine => 3-Sulfinylpyruvate. 3-Sulfino-L-alanine + 2-Oxoglutarate <=> 3-Sulfinylpyruvate + L-Glutamate (R02619, EC 2.6.1.1). Catalysed by aspartate aminotransferase: LU699_03595.
- Mercaptopyruvate => Pyruvate. Mercaptopyruvate + Thioredoxin <=> Hydrogen sulfide + Pyruvate + Thioredoxin disulfide (R03105, EC 2.8.1.2). Catalysed by thiosulfate/3-mercaptopyruvate sulfurtransferase: LU699_14850.
- L-Cysteine <=> Mercaptopyruvate. L-Cysteine + 2-Oxoglutarate <=> Mercaptopyruvate + Glutamate (R00896, EC 2.6.1.1). Catalysed by aspartate aminotransferase: LU699_03595.
- L-Cysteate <=> 3-Sulfopyruvate. L-Cysteate + 2-Oxoglutarate <=> 3-Sulfopyruvate + L-Glutamate (R02433, EC 2.6.1.1). Catalysed by aspartate aminotransferase: LU699_03595.
- L-Cystine => Thiocysteine. L-Cystine + H2O <=> Pyruvate + Ammonia + Thiocysteine (R02408, EC 4.4.1.1). Catalysed by cystathionine gamma-lyase: LU699_11895.
- L-Serine => Dehydroalanine. L-Serine <=> Dehydroalanine + H2O (R00590, EC 4.3.1.17). Catalysed by L-serine dehydratase: LU699_13550.
- O-Phospho-L-serine <=> 3-Phosphonooxypyruvate. O-Phospho-L-serine + 2-Oxoglutarate <=> 3-Phosphonooxypyruvate + L-Glutamate (R04173, EC 2.6.1.52). Catalysed by phosphoserine aminotransferase: serC (LU699_17040).
- 3-Phosphonooxypyruvate <=> 3-Phospho-D-glycerate. 3-Phospho-D-glycerate + NAD+ <=> 3-Phosphonooxypyruvate + NADH + H+ (R01513, EC 1.1.1.95). Catalysed by D-3-phosphoglycerate dehydrogenase / 2-oxoglutarate reductase: serA (LU699_16425), LU699_16780.
- O-Phospho-L-serine => L-Cysteine. O-Phospho-L-serine + Hydrogen sulfide <=> L-Cysteine + Orthophosphate (R07274, EC 2.5.1.47). Catalysed by cysteine synthase: LU699_07210.
- L-Methionine S-oxide => L-Methionine. L-Methionine + Thioredoxin disulfide + H2O <=> L-Methionine S-oxide + Thioredoxin (R02025, EC 1.8.4.14). Catalysed by L-methionine (R)-S-oxide reductase: LU699_00595.
- (2R)-3-Sulfolactate <=> 3-Sulfopyruvate. (2R)-3-Sulfolactate + NAD+ <=> 3-Sulfopyruvate + NADH + H+ (R07136, EC 1.1.1.37). Catalysed by malate dehydrogenase: LU699_03590.

Other genes on the map
- cysK (LU699_12895): cysteine synthase

Modules complete in this genome
- Methionine degradation (M00035)
- Methionine salvage pathway (M00034)
- Cysteine biosynthesis, homocysteine + serine => cysteine (M00338)
